Anaplerotic Reactions in Bosea robiniae DSM 26672
Subsystem of EMBL GEMs Bosea robiniae DSM 26672, a genome-scale metabolic model of Bosea robiniae DSM 26672. It holds 5 reactions and 7 genes.
The model file names no subsystems; reactions are grouped by the subsystem or pathway that their identifiers have in BiGG, VMH, KEGG or MetaCyc, so a group may be only a fragment of its pathway.

reaction | equation | compartment | EC | gene rule | PMID
Malate synthase | Acetyl-CoA + Glyoxylate + H2O → CoA + H+ + L-Malate | cytosol | 2.3.3.9 | WP_091857069.1 | -
Malic enzyme (NADP) | L-Malate + NADP+ → CO2 + NADPH + Pyruvate | cytosol | 1.1.1.40 | WP_061964498.1 or WP_061971673.1 | -
Inorganic diphosphatase | H2O + Diphosphate → H+ + 2 Phosphate | cytosol | 3.6.1.1 | WP_061965454.1 or WP_061965715.1 or WP_091861131.1 | -
Inorganic triphosphatase | H2O + Inorganic triphosphate → H+ + Phosphate + Diphosphate | cytosol | 3.6.1.25 | WP_061965454.1 or WP_091861131.1 | -
Phosphoenolpyruvate carboxykinase | ATP + Oxaloacetate → ADP + CO2 + Phosphoenolpyruvate | cytosol | 4.1.1.49 | WP_091857243.1 | -